Organism: Zea mays
Source: PlantRegMap
Method: promoter scan with the factor's binding motif, no further support

Genes with the motif in their promoter (611):
GRMZM2G438253, GRMZM2G317731, GRMZM2G046776, GRMZM2G147619, GRMZM2G305851, GRMZM2G144415, GRMZM2G141647, GRMZM2G318319, GRMZM2G042752, GRMZM2G377369, GRMZM2G144440, GRMZM2G023986, GRMZM2G063522, GRMZM2G135782, GRMZM2G074718, GRMZM2G055437, GRMZM2G457697, GRMZM2G383425, pht13, GRMZM2G073928, GRMZM5G806336, AC190757.3_FG001, GRMZM2G456647, GRMZM2G107987, GRMZM2G149446,
GRMZM2G145951, GRMZM2G143242, AC213779.3_FG009, GRMZM2G470242, GRMZM2G033230, GRMZM2G009690, GRMZM2G100568, GRMZM2G342628, GRMZM2G395267, GRMZM2G337425, GRMZM2G037156, GRMZM5G897988, GRMZM2G115981, GRMZM2G169263, GRMZM2G167008, CNR6, GRMZM2G109159, GRMZM2G130699, GRMZM2G105522, AC177850.2_FG003, GRMZM2G162727, GRMZM2G125642, GRMZM2G581425, GRMZM2G403800, GRMZM2G700378,
GRMZM5G825759, GRMZM2G006197, GRMZM2G086768, GRMZM2G703173, AC205175.3_FG002, GRMZM2G028397, GRMZM2G463464, AC203972.3_FG001, GRMZM2G092338, GRMZM2G134708, GRMZM2G389362, GRMZM2G075651, AC205730.3_FG002, GRMZM5G864239, GRMZM2G133756, GRMZM2G050915, GRMZM2G040720, GRMZM5G843352, GRMZM2G142913, GRMZM2G107654, GRMZM2G158279, GRMZM2G158901, GRMZM2G011575, GRMZM2G077215, GRMZM2G370745,
AC197705.4_FG011, GRMZM2G020998, GRMZM2G105005, GRMZM2G043300, GRMZM2G159307, GRMZM2G008528, MIR172d, GRMZM2G483895, GRMZM2G167863, GRMZM2G408949, GRMZM2G484087, GRMZM2G061879, GRMZM2G125170, GRMZM2G071714, GRMZM5G818194, GRMZM2G014071, GRMZM2G133382, GRMZM2G054481, GRMZM2G079342, GRMZM2G046316, GRMZM2G152526, GRMZM2G097821, GRMZM2G126096, GRMZM2G025659, GRMZM2G102174,
GRMZM2G110421, GRMZM2G374375, GRMZM5G848696, GRMZM2G089021, GRMZM2G168335, GRMZM2G045714, GRMZM2G077836, GRMZM2G067426, GRMZM2G417583, GRMZM2G047238, GRMZM2G039583, GRMZM2G004396, GRMZM2G155216, GRMZM2G094959, GRMZM2G041310, GRMZM2G004480, AC188003.3_FG012, GRMZM2G450483, AC226230.2_FG001, GRMZM2G097313, GRMZM2G070765, GRMZM2G405313, GRMZM5G836378, GRMZM2G104076, GRMZM2G371063,
GRMZM2G333095, GRMZM2G123503, GRMZM2G098603, GRMZM2G344837, GRMZM2G542847, GRMZM2G121236, GRMZM2G019783, GRMZM2G003648, GRMZM2G057491, GRMZM2G001816, GRMZM2G079949, GRMZM2G082376, GRMZM2G126038, GRMZM2G104288, GRMZM5G807294, GRMZM2G012236, GRMZM2G093391, GRMZM2G001296, GRMZM2G118250, GRMZM2G044898, GRMZM2G155565, GRMZM2G131482, GRMZM2G350819, GRMZM2G002859, GRMZM2G700806,
GRMZM2G126774, GRMZM2G100102, GRMZM5G813143, GRMZM2G146331, GRMZM2G463580, AC197699.3_FG008, GRMZM2G448185, GRMZM2G434669, GRMZM2G168439, GRMZM2G060255, GRMZM2G058120, GRMZM2G080549, GRMZM2G052129, GRMZM2G048045, GRMZM5G814154, GRMZM2G115013, GRMZM2G050829, AC203176.4_FG003, GRMZM2G159678, GRMZM2G074282, GRMZM2G012397, GRMZM2G088964, GRMZM2G081822, GRMZM2G139211, GRMZM2G077562,
GRMZM2G007734, GRMZM2G024697, GRMZM2G090980, GRMZM5G874736, GRMZM2G122239, GRMZM2G032095, GRMZM2G402584, GRMZM2G004111, GRMZM2G010545, GRMZM2G032163, GRMZM2G176612, GRMZM2G110646, GRMZM2G703257, GRMZM2G075096, GRMZM2G430371, GRMZM2G013457, GRMZM2G159660, AC234155.1_FG002, GRMZM2G038195, GRMZM2G144868, GRMZM2G180605, AC210211.3_FG003, GRMZM2G106732, GRMZM2G331368, GRMZM2G088443,
GRMZM2G095126, GRMZM2G028685, GRMZM2G178968, GRMZM2G169669, GRMZM2G096610, AC192381.3_FG004, GRMZM2G024775, GRMZM2G044107, AC188831.3_FG005, GRMZM2G515200, GRMZM2G173055, GRMZM2G170588, GRMZM2G098058, GRMZM2G106222, GRMZM2G465133, GRMZM2G055982, GRMZM5G835629, GRMZM2G059706, GRMZM2G082809, GRMZM2G162670, GRMZM2G108396, GRMZM2G169535, GRMZM2G015287, GRMZM2G522468, GRMZM2G091061,
GRMZM5G845021, GRMZM2G147245, GRMZM5G854571, GRMZM2G465182, GRMZM2G116885, GRMZM2G140201, GRMZM2G373527, GRMZM5G828387, GRMZM2G135320, GRMZM2G003501, GRMZM2G305996, GRMZM2G049686, GRMZM2G395236, GRMZM2G412601, GRMZM2G043983, GRMZM2G015200, GRMZM2G114954, GRMZM2G152774, GRMZM2G455115, GRMZM2G123411, GRMZM2G068604, GRMZM2G017113, AC193606.2_FG001, AC209744.3_FG001, GRMZM2G474777,
GRMZM2G090051, MIR171k, GRMZM2G088795, GRMZM2G329750, GRMZM2G434518, GRMZM2G160834, GRMZM2G018403, GRMZM2G116029, GRMZM2G019806, GRMZM2G100593, GRMZM2G121649, GRMZM2G134023, GRMZM2G015005, GRMZM2G152523, GRMZM2G018941, GRMZM2G012861, BA1, GRMZM2G131152, GRMZM5G895899, GRMZM2G098676, GRMZM2G071630, GRMZM2G033109, GRMZM5G805389, GRMZM2G175269, GRMZM6G295344,
GRMZM2G071042, GRMZM2G010154, GRMZM2G104373, GRMZM2G124288, GRMZM2G047613, MIR171b, ub2, GRMZM2G156365, GRMZM2G180879, GRMZM2G015418, GRMZM5G877884, GRMZM2G390986, GRMZM2G148229, GRMZM2G152963, GRMZM2G060949, GRMZM2G443962, GRMZM2G039618, GRMZM2G074102, GRMZM2G149843, GRMZM2G140342, GRMZM2G139815, GRMZM2G030772, GRMZM2G392956, GRMZM2G160237, GRMZM2G168858,
GRMZM2G042797, GRMZM2G097085, GRMZM6G448717, GRMZM2G418956, GRMZM2G102912, GRMZM2G143870, GRMZM2G116872, GRMZM2G702471, AC191551.3_FG003, GRMZM2G104575, GRMZM2G144885, GRMZM2G049398, GRMZM2G173354, GRMZM2G119169, GRMZM2G005080, AC198518.3_FG003, AC208201.3_FG001, GRMZM2G075906, GRMZM5G817559, GRMZM2G045690, GRMZM2G030444, GRMZM5G879607, GRMZM2G149714, GRMZM2G047918, GRMZM2G000645,
GRMZM2G164400, GRMZM2G421231, GRMZM2G004696, AC199198.3_FG003, GRMZM2G007489, GRMZM2G064382, GRMZM2G063340, GRMZM2G147727, GRMZM2G456471, GRMZM5G848124, GRMZM2G127382, GRMZM2G168196, GRMZM2G311316, GRMZM2G082199, GRMZM2G359505, GRMZM2G116626, GRMZM2G398055, AC213896.2_FG005, GRMZM2G110851, GRMZM2G055566, GRMZM2G141241, GRMZM2G050821, GRMZM2G043955, GRMZM2G169241, GRMZM2G035839,
GRMZM2G060344, GRMZM2G176197, GRMZM2G113596, GRMZM2G081585, GRMZM2G129700, GRMZM2G149104, GRMZM2G177224, GRMZM2G374084, GRMZM2G177273, GRMZM2G007120, GRMZM2G572198, GRMZM2G046755, AC190587.3_FG005, GRMZM6G219311, GRMZM2G139880, GRMZM2G086869, GRMZM2G452529, GRMZM2G061990, GRMZM2G109977, GRMZM2G092975, GRMZM2G143356, GRMZM2G102580, GRMZM2G007957, GRMZM2G170472, GRMZM2G148485,
GRMZM2G161619, GRMZM5G884137, GRMZM2G051806, GRMZM2G028183, GRMZM2G466498, GRMZM2G066426, GRMZM2G028830, GRMZM2G700599, GRMZM2G465764, GRMZM2G023847, GRMZM2G075315, GRMZM2G324090, GRMZM2G073180, GRMZM2G169220, GRMZM2G022996, GRMZM2G027782, GRMZM2G560444, GRMZM2G060023, GRMZM2G003090, GRMZM2G442265, GRMZM2G003076, GRMZM5G855860, GRMZM2G086267, AC210158.3_FG004, GRMZM5G811731,
AC231745.1_FG004, GRMZM2G165209, GRMZM2G007948, AC196082.3_FG001, GRMZM2G128080, GRMZM2G070255, GRMZM2G410293, GRMZM2G094563, GRMZM2G482245, GRMZM2G002075, GRMZM2G022258, GRMZM2G094951, GRMZM2G148586, GRMZM2G100176, AC230020.1_FG002, GRMZM2G012273, GRMZM5G805732, GRMZM2G088653, GRMZM5G898597, GRMZM2G162954, GRMZM2G035709, GRMZM2G030578, GRMZM2G445169, GRMZM2G095786, GRMZM2G146971,
GRMZM2G069005, AC216010.3_FG001, GRMZM2G162056, GRMZM2G113139, GRMZM2G375504, GRMZM2G360677, GRMZM2G100976, GRMZM2G112628, GRMZM2G153333, GRMZM2G140231, GRMZM2G124357, GRMZM2G321053, GRMZM2G340359, GRMZM2G087137, GRMZM2G078368, GRMZM2G050803, GRMZM2G418256, GRMZM2G023438, GRMZM2G135706, GRMZM2G138097, GRMZM2G108166, GRMZM2G084583, GRMZM2G094666, AC203753.4_FG006, GRMZM2G352607,
GRMZM2G091635, GRMZM2G003028, GRMZM2G380177, GRMZM2G115646, GRMZM5G804328, GRMZM2G092758, GRMZM2G160994, AC197583.2_FG003, GRMZM2G145376, GRMZM2G171967, GRMZM2G163426, GRMZM2G000581, GRMZM2G005339, GRMZM2G045834, GRMZM2G160198, GRMZM2G045531, GRMZM2G045699, GRMZM2G559088, GRMZM2G111247, GRMZM2G522737, GRMZM2G050596, GRMZM5G895383, GRMZM2G012232, GRMZM2G417070, GRMZM2G703772,
GRMZM2G052255, GRMZM2G026959, GRMZM2G047949, GRMZM5G885473, GRMZM2G040965, GRMZM2G007899, GRMZM2G135062, GRMZM2G152553, GRMZM2G031607, AC233953.1_FG004, GRMZM2G149535, GRMZM2G100403, GRMZM2G155776, GRMZM2G022777, GRMZM2G352619, GRMZM2G177227, GRMZM2G101533, GRMZM2G084465, GRMZM2G179802, GRMZM2G054152, GRMZM2G023999, GRMZM2G113159, GRMZM2G452935, GRMZM2G343859, GRMZM2G048836,
GRMZM2G057113, GRMZM2G430729, GRMZM2G066051, GRMZM2G452453, MIR171g, GRMZM2G704150, GRMZM2G540834, GRMZM2G063754, GRMZM2G051059, GRMZM5G853905, GRMZM2G129889, GRMZM2G059624, GRMZM5G838727, GRMZM2G023791, GRMZM2G108273, GRMZM2G030272, GRMZM2G157307, GRMZM2G375113, GRMZM2G092475, GRMZM2G361513, AC226536.2_FG001, GRMZM2G020721, GRMZM2G110141, GRMZM2G423555, sbp23,
GRMZM5G837538, GRMZM2G091124, GRMZM2G001327, GRMZM2G022403, GRMZM2G078077, AC231747.1_FG001, GRMZM2G155314, GRMZM2G177461, GRMZM2G134176, GRMZM2G028369, GRMZM2G487328, GRMZM2G172053, GRMZM5G869299, GRMZM2G165044, GRMZM2G560440, GRMZM5G848608, GRMZM2G480516, GRMZM2G474459, GRMZM5G839920, GRMZM2G074381, GRMZM2G132301, GRMZM2G109268, GRMZM2G095239, GRMZM2G158555, GRMZM2G429781,
GRMZM2G036505, GRMZM2G025882, GRMZM2G168416, GRMZM2G156486, GRMZM2G093950, GRMZM2G330526, GRMZM2G019177, GRMZM2G085646, GRMZM2G030341, GRMZM2G082836, GRMZM5G893392, GRMZM2G112429, AC199479.4_FG004, GRMZM2G702119, GRMZM2G068382, GRMZM2G113065, GRMZM2G066191, GRMZM2G028216, GRMZM2G177142, GRMZM2G530234, GRMZM2G427350, GRMZM5G885392, GRMZM2G372297, GRMZM2G003518, GRMZM2G081377,
GRMZM2G156035, GRMZM2G141707, GRMZM2G462239, GRMZM2G117113, GRMZM2G146041, GRMZM2G116689, GRMZM2G056627, GRMZM2G012046, AC193745.3_FG003, GRMZM2G042865, AC203101.3_FG002, GRMZM2G421911, GRMZM2G127948, GRMZM2G099328, GRMZM2G399901, GRMZM2G079746, AC199198.3_FG002, GRMZM2G166234, GRMZM2G071977, GRMZM2G077088, GRMZM2G066208, AC191731.3_FG001, GRMZM2G149836, GRMZM5G864363, GRMZM2G417222,
GRMZM2G325575, GRMZM2G118467, GRMZM2G094955, GRMZM2G080497, GRMZM2G178199, GRMZM2G111593, GRMZM2G159996, GRMZM2G092123, GRMZM2G092652, GRMZM2G022359, GRMZM2G010740

Regulon: GRMZM2G173633 targets
Family: MYB
